Organism: Cicer arietinum ICC4958
Source: Carietinum_icc4958Cyc enzyme list, placed on PMN pathways by enzyme name (computationally predicted pathway/genome database)

Reactions in order:
1. L-aspartate + dioxygen => H+ + 2-iminosuccinate + hydrogen peroxide (EC 1.4.3.16)
   enzyme: L-aspartate oxidase, encoded by Ca_04959
2. 2-iminosuccinate + glycerone phosphate => quinolinate + 2 H2O + phosphate (EC 2.5.1.72)
   enzyme: quinolinate synthase, encoded by Ca_21269
3. 5-phospho-α-D-ribose 1-diphosphate + quinolinate + 2 H+ => β-nicotinate D-ribonucleotide + diphosphate + CO2 (EC 2.4.2.19)
   enzyme: quinolinate phosphoribosyltransferase (decarboxylating), encoded by Ca_24098, Ca_29999, Ca_10894
4. β-nicotinate D-ribonucleotide + ATP + H+ => nicotinate adenine dinucleotide + diphosphate (EC 2.7.7.18)
   enzyme: nicotinate-mononucleotide adenylyltransferase, encoded by Ca_03130
5. ammonium + ATP + nicotinate adenine dinucleotide => H+ + AMP + diphosphate + NAD+ (EC 6.3.1.5)
   no enzyme is linked to this step in the database
6. ATP + nicotinate adenine dinucleotide + L-glutamine + H2O => H+ + L-glutamate + AMP + diphosphate + NAD+ (EC 6.3.5.1)
   enzyme: NAD+ synthetase, glutamine dependent, encoded by Ca_15614
   follows step 4

Genes (7): Ca_04959, Ca_21269, Ca_24098, Ca_29999, Ca_10894, Ca_03130, Ca_15614

The pathway described above is: NAD de novo biosynthesis I (from aspartate)

Identifier: PYRIDNUCSYN-PWY
Synonyms: nicotinamide adenine dinucleotide biosynthesis
Pathway class: NAD Biosynthesis
Evidence in the reference record: experimental

Summary (from the reference record of this pathway):
General background Nicotinamide adenine dinucleotide (NAD) and its phosphorylated derivative, nicotinamide adenine dinucleotide phosphate (NADP) are two of the most important coenzymes in redox reactions in the cell. Generally, NAD is involved in catabolic reactions, while NADP is involved in anabolic reactions. Because of the positive charge on the nitrogen atom in the nicotinamide ring, the oxidized forms of these compounds are often depicted as NAD+ and NADP+, respectively. Most oxidation reactions in cells are accomplished by the removal of hydrogen atoms. In reactions where NAD or NADP participate, two hydrogen atoms are typically removed from the substrate. During the reduction of NAD+ (or NADP+) the molecule acquires two electrons and one proton, while the second proton is released into the medium. Thus a typical reaction involving NAD is in the form: NAD+ + 2H -> NADH + H+ Additional roles for NAD in the cell have been suggested, including involvement in transcriptional regulation, longevity, and age-associated diseases. In yeast, it has been shown that NAD affects longevity and transcriptional silencing through the regulation of the Sir2p family of NAD-dependent deacetylases [PMID 12648681, 14724176]. NAD is synthesized via two major pathway families in both prokaryotic and eukaryotic systems; the de novo pathway, and the salvage pathway. About this pathway As a general rule, most prokaryotes utilize the aspartate de novo pathway, in which the nicotinate moiety of NAD is synthesized from aspartate [PMID 11153263], while in eukaryotes, the de novo pathway starts with tryptophan [PMID 12062417] (NAD de novo biosynthesis II (from tryptophan)). The first attempt to elucidate a procaryotic pathway to NAD was reported by Ortega and Brown in 1960 [PMID 13731310]. They implicated (incorrectly) glycerol and a dicarboxylic acid as precursors in the synthesis of the pyridine ring of NAD in E. coli. Subsequent work by Chandler et al. [PMID 4321550] established that L-aspartate is the dicarboxylic acid precursor. Suzuki et al., in 1973, established that the three carbon precursor is dihydroxyacetone phosphate (DHAP) and not glycerol [PMID 4351074]. In addition, Andreoli et al demonstrated that quinolinate was a key intermediate in this pathway [PMID 14013029]. Eventually it became clear that quinolinate is indeed a precursor, not only in this pathway, but in all known NAD biosynthetic pathways. In plants: In plants current evidence strongly supports the NAD biosynthetic route from L-aspartate. However, the finding of gene homologs encoding enzymes of the early steps in the kynurenine pathway (NAD de novo biosynthesis II (from tryptophan) in the genome sequence of rice (Oryza sativa) does not rule out this pathway in monocotyledones and remains to be further investigated [PMID 16698895] [PMID 14977569]. The genome of the dicotyledonous plant Arabidopsis thaliana contains homologs to all genes that encode enzymatic steps in the corresponding bacterial pathway (this pathway). Many of those homologous sequences are found in cDNA databases [PMID 14593172] which indicates their transcription and functional role as protein encoding genes. The first reaction is the conversion of L-aspartate to iminoaspartate catalyzed by the L-aspartate oxidase (AO). This enzyme has been partially purified from cotton [PMID 6338879]. The cDNA has also been isolated from Arabidopsis thaliana and its molecular function confirmed through functional complementation of L-aspartate oxidase deficient E. coli mutants (nadB-) [PMID 16698895]. It should be pointed out that the catalyzed reaction differs from the enzyme of the same name, assigned to EC 1.4.3.16, which deaminates L-aspartate forming oxaloacetate and NH3. Comparable to the L-aspartate oxidase of Arabidopsis thaliana the quinolinate synthase (QS) of this plant has been identified using a genomic approach. It could be demonstrated that the recombinant protein complemented quinolinate synthase deficient E. coli mutants (nadA-) as well as the embryo-lethal phenotype of the homozygous allele in Arabidopsis [PMID 16698895]. The third reaction in the early steps of NAD biosynthesis from L-aspartate is catalyzed by quinolinate phosphoribosyltransferase (QPRtase) which has been isolated and characterized from different plants [PMID 4422841] [PMID 11198422] [PMID 16698895]. The enzyme catalyzes the formation of nicotinate mononucleotide (NaMN) the first intermediate that is also a component of the NAD recycling cycle [PMID 16714307]. The activity of the last two enzymes of the pathway, nicotinic-acid mononucleotide adenylyltransferase (NaMN-AT) and NAD synthase (NAD-S) has been determined in tobacco. For Arabidopsis thaliana those enzymes have been shown to exist as homologs in the genome, each of them encoded by a single gene [PMID 16698895] [PMID 14977569] but their biochemical function remains to be confirmed.
